Ubiquinone and other terpenoid-quinone biosynthesis - Enterobacter chuandaensis
KEGG pathway echu00130
Organism: Enterobacter chuandaensis (Prokaryotes > Bacteria > Enterobacteria > Enterobacter)
Genes are placed on KEGG's reference pathway by orthology. The organism may not use every step.
Only part of this genome's gene assignments is listed here.
Class: Metabolism > Metabolism of cofactors and vitamins

[Menaquinone biosynthesis, chorismate (+ polyprenyl-PP) => menaquinol (module M00116, complete in this genome)]
Step 1: Chorismate <=> Isochorismate (R01717, EC 5.4.4.2). Catalysed by menaquinone-specific isochorismate synthase: menF (RQP59_16465).
Step 2: Isochorismate => 2-Succinyl-5-enolpyruvyl-6-hydroxy-3-cyclohexene-1-carboxylate. Isochorismate + 2-Oxoglutarate <=> 2-Succinyl-5-enolpyruvyl-6-hydroxy-3-cyclohexene-1-carboxylate + CO2 (R08165, EC 2.2.1.9). Catalysed by 2-succinyl-5-enolpyruvyl-6-hydroxy-3-cyclohexene-1-carboxylate synthase: menD (RQP59_16460).
Step 3: 2-Succinyl-5-enolpyruvyl-6-hydroxy-3-cyclohexene-1-carboxylate => (1R,6R)-6-Hydroxy-2-succinylcyclohexa-2,4-diene-1-carboxylate. 2-Succinyl-5-enolpyruvyl-6-hydroxy-3-cyclohexene-1-carboxylate <=> (1R,6R)-6-Hydroxy-2-succinylcyclohexa-2,4-diene-1-carboxylate + Pyruvate (R08166, EC 4.2.99.20). Catalysed by 2-succinyl-6-hydroxy-2,4-cyclohexadiene-1-carboxylate synthase: menH (RQP59_16455).
Step 4: (1R,6R)-6-Hydroxy-2-succinylcyclohexa-2,4-diene-1-carboxylate => 2-Succinylbenzoate. 2-Succinylbenzoate + H2O <=> (1R,6R)-6-Hydroxy-2-succinylcyclohexa-2,4-diene-1-carboxylate (R04031, EC 4.2.1.113). Catalysed by o-succinylbenzoate synthase: menC (RQP59_16445).
Step 5: 2-Succinylbenzoate => 2-Succinylbenzoyl-CoA. ATP + 2-Succinylbenzoate + CoA <=> AMP + Diphosphate + 2-Succinylbenzoyl-CoA (R04030, EC 6.2.1.26). Catalysed by o-succinylbenzoate---CoA ligase: menE (RQP59_16440).
Step 6: 2-Succinylbenzoyl-CoA <=> 1,4-Dihydroxy-2-naphthoyl-CoA. 2-Succinylbenzoyl-CoA <=> 1,4-Dihydroxy-2-naphthoyl-CoA + H2O (R07263, EC 4.1.3.36). Catalysed by naphthoate synthase: menB (RQP59_16450).
Step 7: 1,4-Dihydroxy-2-naphthoyl-CoA => 1,4-Dihydroxy-2-naphthoate. 1,4-Dihydroxy-2-naphthoyl-CoA + H2O <=> 1,4-Dihydroxy-2-naphthoate + CoA (R07262, EC 3.1.2.28). Catalysed by 1,4-dihydroxy-2-naphthoyl-CoA hydrolase: menI (RQP59_09585).
Step 8: 1,4-Dihydroxy-2-naphthoate + all-trans-Polyprenyl diphosphate => Demethylmenaquinol. all-trans-Polyprenyl diphosphate + 1,4-Dihydroxy-2-naphthoate <=> Demethylmenaquinol + Diphosphate + CO2 (R10757, EC 2.5.1.74). Catalysed by 1,4-dihydroxy-2-naphthoate polyprenyltransferase: menA (RQP59_23170).
Step 9: Demethylmenaquinol => Menaquinol. Demethylmenaquinol + S-Adenosyl-L-methionine <=> Menaquinol + S-Adenosyl-L-homocysteine (R09736, EC 2.1.1.163). Catalysed by demethylmenaquinone methyltransferase / 2-methoxy-6-polyprenyl-1,4-benzoquinol methylase: ubiE (RQP59_22660).

[Ubiquinone biosynthesis, prokaryotes, chorismate (+ polyprenyl-PP) => ubiquinol (module M00117, complete in this genome)]
Step 1: Chorismate <=> 4-Hydroxybenzoate. 4-Hydroxybenzoate + Pyruvate <=> Chorismate (R01302, EC 4.1.3.40). Catalysed by chorismate lyase: ubiC (RQP59_01305).
Step 2: 4-Hydroxybenzoate + all-trans-Polyprenyl diphosphate => 4-Hydroxy-3-polyprenylbenzoate. all-trans-Polyprenyl diphosphate + 4-Hydroxybenzoate <=> 4-Hydroxy-3-polyprenylbenzoate + Diphosphate (R05000, EC 2.5.1.39). Catalysed by 4-hydroxybenzoate polyprenyltransferase: ubiA (RQP59_01310).
Step 3: 4-Hydroxy-3-polyprenylbenzoate => 2-Polyprenylphenol. 2-Polyprenylphenol + CO2 <=> 4-Hydroxy-3-polyprenylbenzoate (R04985, EC 4.1.1.98). Catalysed by 4-hydroxy-3-polyprenylbenzoate decarboxylase: ubiD (RQP59_22620).
Step 4: 2-Polyprenylphenol => 2-Polyprenyl-6-hydroxyphenol. 2-Polyprenylphenol + NADPH + H+ + Oxygen <=> 2-Polyprenyl-6-hydroxyphenol + NADP+ + H2O (R08768, EC 1.14.13.240). Catalysed by 2-polyprenylphenol 6-hydroxylase: ubiI (RQP59_19365).
Step 5: 2-Polyprenyl-6-hydroxyphenol => 2-Polyprenyl-6-methoxyphenol. 2-Polyprenyl-6-hydroxyphenol + S-Adenosyl-L-methionine <=> 2-Polyprenyl-6-methoxyphenol + S-Adenosyl-L-homocysteine (R08769, EC 2.1.1.222). Catalysed by 2-polyprenyl-6-hydroxyphenyl methylase / 3-demethylubiquinone-9 3-methyltransferase: ubiG (RQP59_16360).
Step 6: 2-Polyprenyl-6-methoxyphenol => 2-Methoxy-6-all-trans-polyprenyl-1,4-benzoquinol. 2-Polyprenyl-6-methoxyphenol + Oxygen <=> 2-Methoxy-6-all-trans-polyprenyl-1,4-benzoquinol + H2O (R12658, EC 1.14.13.-). Catalysed by 2-octaprenyl-6-methoxyphenol hydroxylase: ubiH (RQP59_19370).
Step 7: 2-Methoxy-6-all-trans-polyprenyl-1,4-benzoquinol => 5-Methoxy-2-methyl-3-(all-trans-polyprenyl)benzene-1,4-diol. S-Adenosyl-L-methionine + 2-Methoxy-6-all-trans-polyprenyl-1,4-benzoquinol <=> S-Adenosyl-L-homocysteine + 5-Methoxy-2-methyl-3-(all-trans-polyprenyl)benzene-1,4-diol (R09737, EC 2.1.1.201). Catalysed by demethylmenaquinone methyltransferase / 2-methoxy-6-polyprenyl-1,4-benzoquinol methylase: ubiE.
Step 8: 5-Methoxy-2-methyl-3-(all-trans-polyprenyl)benzene-1,4-diol => 3-Demethylubiquinol. 5-Methoxy-2-methyl-3-(all-trans-polyprenyl)benzene-1,4-diol + Reduced acceptor + Oxygen <=> 3-Demethylubiquinol + Acceptor + H2O (R12067, EC 1.14.99.60). Catalysed by 3-demethoxyubiquinol 3-hydroxylase: ubiF (RQP59_06475).
Step 9: 3-Demethylubiquinol => Ubiquinol. S-Adenosyl-L-methionine + 3-Demethylubiquinol <=> S-Adenosyl-L-homocysteine + Ubiquinol (R12657, EC 2.1.1.64). Catalysed by 2-polyprenyl-6-hydroxyphenyl methylase / 3-demethylubiquinone-9 3-methyltransferase: ubiG.

[Further reactions]
* Phylloquinone => Phylloquinol. Phylloquinone + NADH + H+ <=> Phylloquinol + NAD+ (R03816, EC 1.6.5.2). Catalysed by NAD(P)H dehydrogenase (quinone): wrbA (RQP59_08450).
* Links 2-Polyprenyl-3-methyl-6-methoxy-1,4-benzoquinone and 2-Polyprenyl-3-methyl-5-hydroxy-6-methoxy-1,4-benzoquinone. 2-Polyprenyl-3-methyl-6-methoxy-1,4-benzoquinone + Reduced acceptor + Oxygen <=> 2-Polyprenyl-3-methyl-5-hydroxy-6-methoxy-1,4-benzoquinone + Acceptor + H2O (R08775, EC 1.14.13.-). Catalysed by 3-demethoxyubiquinol 3-hydroxylase: ubiF.
* Menaquinone => Menaquinol. Menaquinone + H+ + NADH <=> Menaquinol + NAD+ (R02964, EC 1.6.5.2). Catalysed by NAD(P)H dehydrogenase (quinone): wrbA.
* 2-Polyprenyl-6-methoxyphenol + Oxygen <=> 2-Polyprenyl-6-methoxy-1,4-benzoquinone + H2O (R08773, EC 1.14.13.-). Catalysed by 2-octaprenyl-6-methoxyphenol hydroxylase: ubiH.
* 2-Polyprenyl-6-methoxy-1,4-benzoquinone + S-Adenosyl-L-methionine <=> 2-Polyprenyl-3-methyl-6-methoxy-1,4-benzoquinone + S-Adenosyl-L-homocysteine (R08774). Catalysed by demethylmenaquinone methyltransferase / 2-methoxy-6-polyprenyl-1,4-benzoquinol methylase: ubiE.

[Modules complete in this genome]
* Menaquinone biosynthesis, chorismate (+ polyprenyl-PP) => menaquinol (M00116)
* Ubiquinone biosynthesis, prokaryotes, chorismate (+ polyprenyl-PP) => ubiquinol (M00117)
